EMBL GEMs Aminomonas paucivorans DSM 12260: Methylglyoxal Metabolism
Organism: Aminomonas paucivorans DSM 12260
3 reactions and 2 genes.
The model file names no subsystems; reactions are grouped by the subsystem or pathway that their identifiers have in BiGG, VMH, KEGG or MetaCyc, so a group may be only a fragment of its pathway.

- Dihydroxyacetone phosphate -> Methylglyoxal + Phosphate in the cytosol. Methylglyoxal synthase (EC 4.2.3.3), spontaneous (no gene).
- Reduced glutathione + Methylglyoxal -> (R)-S-Lactoylglutathione in the cytosol. Lactoylglutathione lyase (EC 4.4.1.5), encoded by WP_006300205.1.
- H2O + (R)-S-Lactoylglutathione -> Reduced glutathione + H+ + D-Lactate in the cytosol. Hydroxyacylglutathione hydrolase (EC 3.1.2.6), encoded by WP_006301325.1.

Genes: WP_006301325.1, WP_006300205.1